Solute transport > carrier-mediated transport > plastidial nitrite transporter (NITR2)
Gossypium hirsutum, MapMan bin assignment (PLAZA 5.0)

Identifier: 24.2.23
Parent bin: Solute transport > carrier-mediated transport

Genes assigned to this bin (2):
- Gohir.A07G065400
- Gohir.D07G069900
